# D-Amino acid metabolism - Serpentinimonas maccroryi
KEGG pathway cbab00470
Organism: Serpentinimonas maccroryi (Prokaryotes > Bacteria > Betaproteobacteria > Serpentinimonas)
Derived from the reference map by orthology, which does not show that the pathway is active here.
Class: Metabolism > Metabolism of other amino acids

## Reactions
D-Ornithine <=> 5-Amino-2-oxopentanoic acid. D-Ornithine + 2-Oxo acid <=> 5-Amino-2-oxopentanoic acid + D-Amino acid (R02459, EC 2.6.1.21). Catalysed by D-alanine transaminase: dat (SMCB_1589).
D-Arginine <=> 5-Guanidino-2-oxopentanoate. D-Arginine + 2-Oxo acid <=> 5-Guanidino-2-oxopentanoate + D-Amino acid (R02924, EC 2.6.1.21). Catalysed by D-alanine transaminase: dat.
L-Alanine <=> D-Alanine (R00401, EC 5.1.1.1). Catalysed by alanine racemase: SMCB_2155.
D-Alanine <=> Pyruvate. D-Alanine + 2-Oxoglutarate <=> Pyruvate + D-Glutamate (R01148, EC 2.6.1.21). Catalysed by D-alanine transaminase: dat.
D-Alanine => D-Alanyl-D-alanine. ATP + 2 D-Alanine <=> ADP + Orthophosphate + D-Alanyl-D-alanine (R01150, EC 6.3.2.4). Catalysed by D-alanine-D-alanine ligase: ddl (SMCB_2020).
D-Alanine <=> Pyruvate. D-Amino acid + Pyruvate <=> 2-Oxo acid + D-Alanine (R01344, EC 2.6.1.21). Catalysed by D-alanine transaminase: dat.
D-Glutamate => UDP-N-acetylmuramoyl-L-alanyl-D-glutamate. ATP + UDP-N-acetylmuramoyl-L-alanine + D-Glutamate <=> ADP + Orthophosphate + UDP-N-acetylmuramoyl-L-alanyl-D-glutamate (R02783, EC 6.3.2.9). Catalysed by UDP-N-acetylmuramoylalanine--D-glutamate ligase: SMCB_2024.
D-Glutamate => N-Acetyl-D-glutamate. D-Glutamate + Acetyl-CoA <=> N-Acetyl-D-glutamate + CoA (R13096, EC 2.3.1.-). Catalysed by D-glutamate N-acetyltransferase: SMCB_1587.
N-Acetyl-D-glutamate <=> N-Acetyl-L-glutamate (R13097, EC 5.1.1.25). Catalysed by L-Ala-D/L-Glu epimerase / N-acetyl-D-glutamate racemase: SMCB_1588.
L-Glutamate <=> D-Glutamate (R00260, EC 5.1.1.3). Catalysed by glutamate racemase: SMCB_0355.
D-Phenylalanine => Phenylpyruvate. D-Phenylalanine + H2O + Quinone <=> Phenylpyruvate + Ammonia + Hydroquinone (R01374, EC 1.4.5.1). Catalysed by D-amino-acid dehydrogenase: SMCB_2163, SMCB_0070.
D-Phenylalanine <=> Phenylpyruvate. D-Phenylalanine + 2-Oxoglutarate <=> Phenylpyruvate + D-Glutamate (R01582, EC 2.6.1.21). Catalysed by D-alanine transaminase: dat.
LL-2,6-Diaminoheptanedioate <=> meso-2,6-Diaminoheptanedioate (R02735, EC 5.1.1.7). Catalysed by diaminopimelate epimerase: SMCB_2040.
meso-2,6-Diaminoheptanedioate => L-Lysine. meso-2,6-Diaminoheptanedioate <=> L-Lysine + CO2 (R00451, EC 4.1.1.20). Catalysed by diaminopimelate decarboxylase: SMCB_1890.
D-Lysine => 6-Amino-2-oxohexanoate. D-Lysine + 2-Oxo acid <=> 6-Amino-2-oxohexanoate + D-Amino acid (R02851, EC 2.6.1.21). Catalysed by D-alanine transaminase: dat.
